Tetrahydrofolate interconversion in Anopheles darlingi

Class: One-carbon metabolism. Proteins placed by automatic annotation (unreviewed entries).

Member: glycine hydroxymethyltransferase (EC 2.1.2.1). Genes: ADAC003047 (W5JLD6)
  (6R)-5,10-methylene-5,6,7,8-tetrahydrofolate + glycine + H2O = (6S)-5,6,7,8-tetrahydrofolate + L-serine [RHEA:15481]
Member: methenyltetrahydrofolate cyclohydrolase (EC 3.5.4.9); formate--tetrahydrofolate ligase (EC 6.3.4.3). Genes: ADAC000746 (W5JTJ4)
  (6R)-5,10-methenyltetrahydrofolate + H2O = (6R)-10-formyltetrahydrofolate + H(+) [RHEA:23700]
  (6S)-5,6,7,8-tetrahydrofolate + formate + ATP = (6R)-10-formyltetrahydrofolate + ADP + phosphate [RHEA:20221]
